Selenocysteinyl-tRNA(Sec) biosynthesis in Dicaeum eximium

Class: Aminoacyl-tRNA biosynthesis. Proteins placed by automatic annotation (unreviewed entries).

Sub-pathway: selenocysteinyl-tRNA(Sec) from L-seryl-tRNA(Sec) (archaeal/eukaryal route)
Step 2 of 2: O-phospho-L-seryl-tRNA(Sec):L-selenocysteinyl-tRNA synthase (EC 2.9.1.2). Genes: Sepsecs (DICEXI_R01945, A0A7K9KE64)
  O-phospho-L-seryl-tRNA(Sec) + selenophosphate + H2O = L-selenocysteinyl-tRNA(Sec) + 2 phosphate [RHEA:25041]
